Clusters of the STRING functional association network
Organism: Prunus persica

Mixed, incl. P-type ATPase, subfamily IB, and Heavy metal binding protein HIPP-like: PRUPE_8G060400, PRUPE_7G025000, PRUPE_5G098000, PRUPE_5G212400, PRUPE_5G224800, PRUPE_4G060800, PRUPE_4G243400, PRUPE_3G118600, PRUPE_3G152300, PRUPE_3G152200, PRUPE_2G033600, PRUPE_1G078700, PRUPE_1G222400, PRUPE_1G403700, PRUPE_8G006700, PRUPE_7G263700, PRUPE_8G165900, PRUPE_6G228900, PRUPE_5G097900, PRUPE_2G244500, PRUPE_4G115900, PRUPE_1G576800, PRUPE_1G511200, PRUPE_2G083400, PRUPE_1G558400, PRUPE_2G258300, PRUPE_1G402400, PRUPE_1G323000
P-type ATPase, subfamily IB, and Heavy metal binding protein HIPP-like: PRUPE_7G025000, PRUPE_5G098000, PRUPE_4G060800, PRUPE_4G243400, PRUPE_3G118600, PRUPE_3G152300, PRUPE_3G152200, PRUPE_2G033600, PRUPE_1G078700, PRUPE_1G403700, PRUPE_8G006700, PRUPE_7G263700, PRUPE_8G165900, PRUPE_6G228900, PRUPE_5G097900, PRUPE_2G244500, PRUPE_4G115900, PRUPE_1G576800, PRUPE_1G511200, PRUPE_1G558400, PRUPE_2G258300, PRUPE_1G323000
P-type ATPase, subfamily IB, and Heavy metal binding protein HIPP-like: PRUPE_7G025000, PRUPE_5G098000, PRUPE_4G060800, PRUPE_4G243400, PRUPE_3G118600, PRUPE_3G152200, PRUPE_2G033600, PRUPE_1G078700, PRUPE_1G403700, PRUPE_8G006700, PRUPE_6G228900, PRUPE_5G097900, PRUPE_2G244500, PRUPE_4G115900, PRUPE_1G576800, PRUPE_1G511200, PRUPE_2G258300
Mixed, incl. Chaperone DnaK, and DnaJ central domain: PRUPE_7G108000, PRUPE_2G018600, PRUPE_1G078200, PRUPE_3G078100, PRUPE_4G212200
P-type ATPase, subfamily IB, and Heavy metal binding protein HIPP-like: PRUPE_7G025000, PRUPE_5G098000, PRUPE_4G060800, PRUPE_4G243400, PRUPE_1G078700, PRUPE_1G403700, PRUPE_8G006700, PRUPE_6G228900, PRUPE_5G097900, PRUPE_1G576800, PRUPE_1G511200, PRUPE_2G258300
P-type ATPase, subfamily IB, and Heavy metal-associated isoprenylated plant protein 4/7/8/17/18/19: PRUPE_5G098000, PRUPE_4G243400, PRUPE_1G403700, PRUPE_8G006700, PRUPE_1G511200, PRUPE_2G258300
Cadmium ion homeostasis, and Cytochrome C biogenesis protein transmembrane region: PRUPE_3G152300, PRUPE_7G263700, PRUPE_8G165900, PRUPE_1G558400, PRUPE_1G323000
Multicopper oxidase, and Methylesterase/Alpha-hydroxynitrile lyase: PRUPE_8G095000, PRUPE_8G094800, PRUPE_7G141400, PRUPE_7G141100, PRUPE_7G141300, PRUPE_7G141200, PRUPE_3G308400, PRUPE_2G205500, PRUPE_1G587800, PRUPE_8G048100, PRUPE_8G047300, PRUPE_8G047200, PRUPE_8G172900, PRUPE_8G024200, PRUPE_8G047100, PRUPE_7G141000, PRUPE_7G142200, PRUPE_7G140600, PRUPE_8G047900, PRUPE_8G047500, PRUPE_7G142100, PRUPE_8G046800, PRUPE_6G312300, PRUPE_6G177700, PRUPE_7G140500, PRUPE_6G258000, PRUPE_4G018800, PRUPE_5G075700, PRUPE_1G357100, PRUPE_3G216000, PRUPE_2G043800, PRUPE_2G325200, PRUPE_2G278000
Ascorbate oxidase homologue, first cupredoxin domain, and Methylesterase/Alpha-hydroxynitrile lyase: PRUPE_7G141400, PRUPE_7G141100, PRUPE_7G141300, PRUPE_7G141200, PRUPE_8G048100, PRUPE_8G047300, PRUPE_8G047200, PRUPE_8G172900, PRUPE_8G047100, PRUPE_7G141000, PRUPE_7G142200, PRUPE_7G140600, PRUPE_7G142100, PRUPE_7G140500, PRUPE_4G018800, PRUPE_1G357100, PRUPE_3G216000
Ascorbate oxidase homologue, first cupredoxin domain, and Methylesterase/Alpha-hydroxynitrile lyase: PRUPE_7G141400, PRUPE_7G141100, PRUPE_7G141200, PRUPE_8G172900, PRUPE_7G141000, PRUPE_7G142200, PRUPE_7G140600, PRUPE_7G142100, PRUPE_7G140500, PRUPE_4G018800, PRUPE_1G357100, PRUPE_3G216000
Ascorbate oxidase homologue, first cupredoxin domain, and Methyl jasmonate esterase activity: PRUPE_7G141400, PRUPE_7G141200, PRUPE_8G172900, PRUPE_7G142200, PRUPE_7G140600, PRUPE_7G140500
Multicopper oxidase, and Ferroportin-1: PRUPE_8G095000, PRUPE_8G094800, PRUPE_3G308400, PRUPE_2G205500, PRUPE_1G587800, PRUPE_8G024200, PRUPE_8G047900, PRUPE_8G047500, PRUPE_8G046800, PRUPE_6G312300, PRUPE_6G177700, PRUPE_5G075700, PRUPE_2G043800, PRUPE_2G278000
Mixed, incl. Ferroportin-1, and ABC transporter, CbiO/EcfA subunit: PRUPE_3G308400, PRUPE_1G587800, PRUPE_8G024200, PRUPE_6G312300, PRUPE_6G177700
Sulfotransferase family, and Multicopper oxidase: PRUPE_8G095000, PRUPE_8G094800, PRUPE_8G046800, PRUPE_5G075700, PRUPE_2G043800, PRUPE_2G278000
Laccase, and Flavonoid biosynthesis: PRUPE_6G089100, PRUPE_6G136900, PRUPE_1G547700, PRUPE_1G554400, PRUPE_6G072100, PRUPE_2G191900
L-ascorbate oxidase, plants, and Nudix hydrolase 6-like: PRUPE_6G179500, PRUPE_4G131900, PRUPE_1G255600, PRUPE_3G197000, PRUPE_1G255700
Mixed, incl. Regulation of isopentenyl diphosphate biosynthetic process, methylerythritol 4-phosphate pathway, and DnaJ C terminal domain: PRUPE_7G108400, PRUPE_7G107900, PRUPE_6G278000, PRUPE_2G328700, PRUPE_1G163300, PRUPE_1G364400
Transition metal ion transport, and Ferric-chelate reductase (NADH) activity: PRUPE_8G255700, PRUPE_7G109400, PRUPE_6G023700, PRUPE_6G050900, PRUPE_6G068100, PRUPE_6G329900, PRUPE_6G305800, PRUPE_5G134300, PRUPE_5G166400, PRUPE_4G088900, PRUPE_4G129600, PRUPE_4G131200, PRUPE_4G240600, PRUPE_3G019200, PRUPE_3G185300, PRUPE_3G277100, PRUPE_2G299900, PRUPE_1G411700, PRUPE_7G077600, PRUPE_7G081200, PRUPE_6G012100, PRUPE_6G224400, PRUPE_6G053500, PRUPE_6G338600, PRUPE_6G297500, PRUPE_5G000100, PRUPE_5G129100, PRUPE_4G038900, PRUPE_4G004600, PRUPE_6G286200, PRUPE_4G181500, PRUPE_6G283700, PRUPE_6G112500, PRUPE_3G166200, PRUPE_3G097800, PRUPE_2G198700, PRUPE_3G113500, PRUPE_4G108400, PRUPE_2G299800, PRUPE_1G427000, PRUPE_1G335200, PRUPE_2G256100, PRUPE_1G335300, PRUPE_1G298100, PRUPE_1G338200, PRUPE_1G492500
Zinc ion transport, and Manganese ion transmembrane transport: PRUPE_8G255700, PRUPE_6G023700, PRUPE_6G068100, PRUPE_6G329900, PRUPE_6G305800, PRUPE_5G134300, PRUPE_5G166400, PRUPE_4G088900, PRUPE_4G131200, PRUPE_4G240600, PRUPE_3G019200, PRUPE_3G277100, PRUPE_2G299900, PRUPE_1G411700, PRUPE_7G077600, PRUPE_7G081200, PRUPE_6G012100, PRUPE_6G224400, PRUPE_6G053500, PRUPE_6G297500, PRUPE_5G129100, PRUPE_4G004600, PRUPE_6G286200, PRUPE_4G181500, PRUPE_6G112500, PRUPE_3G097800, PRUPE_2G198700, PRUPE_3G113500, PRUPE_4G108400, PRUPE_2G299800, PRUPE_1G427000, PRUPE_1G335200, PRUPE_1G335300, PRUPE_1G298100, PRUPE_1G338200, PRUPE_1G492500
Zinc ion transport, and Dimerisation domain of Zinc Transporter: PRUPE_8G255700, PRUPE_6G023700, PRUPE_6G068100, PRUPE_6G329900, PRUPE_5G134300, PRUPE_5G166400, PRUPE_4G088900, PRUPE_4G131200, PRUPE_4G240600, PRUPE_3G019200, PRUPE_3G277100, PRUPE_1G411700, PRUPE_7G077600, PRUPE_7G081200, PRUPE_6G012100, PRUPE_6G224400, PRUPE_6G053500, PRUPE_6G297500, PRUPE_5G129100, PRUPE_4G004600, PRUPE_6G286200, PRUPE_2G198700, PRUPE_3G113500, PRUPE_4G108400, PRUPE_1G427000, PRUPE_1G335200, PRUPE_1G335300, PRUPE_1G298100, PRUPE_1G338200
Cation efflux family, and Zinc/iron permease: PRUPE_8G255700, PRUPE_6G023700, PRUPE_6G068100, PRUPE_5G134300, PRUPE_4G131200, PRUPE_4G240600, PRUPE_3G019200, PRUPE_3G277100, PRUPE_1G411700, PRUPE_7G077600, PRUPE_6G012100, PRUPE_6G224400, PRUPE_6G053500, PRUPE_6G297500, PRUPE_2G198700, PRUPE_3G113500, PRUPE_1G338200
Cation efflux family, and Zinc/iron permease: PRUPE_8G255700, PRUPE_6G068100, PRUPE_4G131200, PRUPE_3G019200, PRUPE_3G277100, PRUPE_7G077600, PRUPE_6G012100, PRUPE_6G053500, PRUPE_6G297500, PRUPE_2G198700, PRUPE_1G338200
Cellular zinc ion homeostasis, and Cation efflux protein, cytoplasmic domain superfamily: PRUPE_4G131200, PRUPE_3G277100, PRUPE_7G077600, PRUPE_2G198700, PRUPE_1G338200
Mixed, incl. Iron ion transmembrane transporter activity, and Cell volume homeostasis: PRUPE_6G329900, PRUPE_5G166400, PRUPE_4G088900, PRUPE_7G081200, PRUPE_5G129100, PRUPE_4G004600, PRUPE_6G286200, PRUPE_1G335200, PRUPE_1G335300, PRUPE_1G298100
Mixed, incl. Siderophore-dependent iron import into cell, and Phloem transport: PRUPE_5G166400, PRUPE_5G129100, PRUPE_4G004600, PRUPE_1G335300, PRUPE_1G298100
Iron ion transmembrane transporter activity, and Cell volume homeostasis: PRUPE_6G329900, PRUPE_4G088900, PRUPE_7G081200, PRUPE_6G286200, PRUPE_1G335200
NRAMP family, and Protein of unknown function DUF819: PRUPE_6G305800, PRUPE_2G299900, PRUPE_6G112500, PRUPE_3G097800, PRUPE_1G492500
Ferritin, and S1/P1 nuclease: PRUPE_6G050900, PRUPE_4G038900, PRUPE_6G283700, PRUPE_3G166200, PRUPE_2G256100
ABC transporter type 1, transmembrane domain superfamily, and Methylesterase/Alpha-hydroxynitrile lyase: PRUPE_I000600, PRUPE_8G115000, PRUPE_8G114700, PRUPE_7G104700, PRUPE_6G038500, PRUPE_4G235200, PRUPE_4G235300, PRUPE_4G235100, PRUPE_3G051700, PRUPE_3G051600, PRUPE_3G123600, PRUPE_3G291900, PRUPE_2G111400, PRUPE_2G111500, PRUPE_2G266100, PRUPE_2G305800, PRUPE_2G322600, PRUPE_2G305600, PRUPE_1G103900, PRUPE_1G236000, PRUPE_1G241000, PRUPE_1G244000, PRUPE_7G140900, PRUPE_7G129600, PRUPE_6G040000, PRUPE_4G230500, PRUPE_3G123700, PRUPE_5G031600, PRUPE_4G073000, PRUPE_3G123800, PRUPE_3G252200, PRUPE_I000700, PRUPE_5G112700, PRUPE_I000500, PRUPE_2G166500, PRUPE_3G122500, PRUPE_2G314200, PRUPE_3G269400, PRUPE_2G017100, PRUPE_1G104400, PRUPE_1G103800, PRUPE_1G241100, PRUPE_3G003100, PRUPE_1G104100, PRUPE_1G104300, PRUPE_1G071800, PRUPE_1G363000
ABC transporter type 1, transmembrane domain superfamily: PRUPE_I000600, PRUPE_8G115000, PRUPE_8G114700, PRUPE_7G104700, PRUPE_6G038500, PRUPE_4G235200, PRUPE_4G235300, PRUPE_4G235100, PRUPE_3G051700, PRUPE_3G051600, PRUPE_3G123600, PRUPE_3G291900, PRUPE_2G111400, PRUPE_2G111500, PRUPE_1G103900, PRUPE_1G236000, PRUPE_1G241000, PRUPE_1G244000, PRUPE_6G040000, PRUPE_3G123700, PRUPE_4G073000, PRUPE_3G123800, PRUPE_I000700, PRUPE_I000500, PRUPE_2G166500, PRUPE_3G122500, PRUPE_1G104400, PRUPE_1G103800, PRUPE_1G241100, PRUPE_3G003100, PRUPE_1G104100, PRUPE_1G104300
ABC transporter type 1, transmembrane domain superfamily: PRUPE_I000600, PRUPE_7G104700, PRUPE_6G038500, PRUPE_4G235200, PRUPE_4G235300, PRUPE_4G235100, PRUPE_3G123600, PRUPE_3G291900, PRUPE_2G111400, PRUPE_2G111500, PRUPE_1G103900, PRUPE_1G236000, PRUPE_1G244000, PRUPE_3G123700, PRUPE_4G073000, PRUPE_3G123800, PRUPE_I000700, PRUPE_I000500, PRUPE_2G166500, PRUPE_1G104400, PRUPE_1G103800, PRUPE_1G241100, PRUPE_3G003100, PRUPE_1G104100, PRUPE_1G104300
ABC transporter transmembrane region: PRUPE_I000600, PRUPE_4G235200, PRUPE_4G235300, PRUPE_4G235100, PRUPE_3G123700, PRUPE_4G073000, PRUPE_3G123800, PRUPE_I000700, PRUPE_I000500, PRUPE_1G104400, PRUPE_1G103800, PRUPE_3G003100, PRUPE_1G104100
Type 1 protein exporter, and ABC-type xenobiotic transporter activity: PRUPE_7G104700, PRUPE_6G038500, PRUPE_3G123600, PRUPE_3G291900, PRUPE_2G111400, PRUPE_2G111500, PRUPE_1G236000, PRUPE_1G244000, PRUPE_2G166500, PRUPE_1G241100
ABC transporter, and Type 1 protein exporter: PRUPE_7G104700, PRUPE_6G038500, PRUPE_3G123600, PRUPE_1G244000, PRUPE_1G241100
Methyl jasmonate esterase activity, and ABC-type xenobiotic transporter activity: PRUPE_8G115000, PRUPE_8G114700, PRUPE_3G051700, PRUPE_3G051600, PRUPE_6G040000, PRUPE_3G122500
ABC transporters, and Auxin efflux carrier, plant type: PRUPE_2G305800, PRUPE_2G322600, PRUPE_2G305600, PRUPE_7G129600, PRUPE_5G031600, PRUPE_5G112700, PRUPE_2G314200, PRUPE_3G269400, PRUPE_2G017100, PRUPE_1G071800, PRUPE_1G363000
ABC transporter C family, six-transmembrane helical domain 2, and Auxin efflux carrier, plant type: PRUPE_2G305800, PRUPE_2G305600, PRUPE_5G112700, PRUPE_3G269400, PRUPE_1G071800
E3 ubiquitin-protein ligase RNF5/RNF185-like, and ABC transporter C family, six-transmembrane helical domain 2: PRUPE_8G036400, PRUPE_8G105200, PRUPE_8G105100, PRUPE_5G070000, PRUPE_5G112900, PRUPE_5G112800, PRUPE_4G183300, PRUPE_2G123600, PRUPE_2G137900, PRUPE_2G137600, PRUPE_2G141400, PRUPE_1G384000, PRUPE_7G148100, PRUPE_1G286500, PRUPE_1G236100, PRUPE_1G235800
E3 ubiquitin-protein ligase RNF5/RNF185-like, and ABC transporter C family, six-transmembrane helical domain 2: PRUPE_8G105200, PRUPE_8G105100, PRUPE_5G112900, PRUPE_5G112800, PRUPE_4G183300, PRUPE_2G123600, PRUPE_2G137600, PRUPE_2G141400, PRUPE_7G148100, PRUPE_1G286500
E3 ubiquitin-protein ligase RNF5/RNF185-like: PRUPE_8G105100, PRUPE_4G183300, PRUPE_2G123600, PRUPE_2G141400, PRUPE_1G286500
